Nucleotide excision repair - Clavibacter zhangzhiyongii
KEGG pathway czh03420
Organism: Clavibacter zhangzhiyongii (Prokaryotes > Bacteria > Actinomycetota > Clavibacter)
Projected from a reference pathway through KEGG orthologs, so not all of it need apply to this organism.
Class: Genetic Information Processing > Replication and repair

Genes:
mfd (H9X71_11440): transcription-repair coupling factor [K03723; EC 5.6.2.4]
H9X71_02490: excinuclease ABC subunit UvrA [K03701]
uvrA (H9X71_08785): excinuclease ABC subunit UvrA [K03701]
uvrB (H9X71_08790): excinuclease ABC subunit UvrB [K03702]
uvrC (H9X71_08780): excinuclease ABC subunit UvrC [K03703]
H9X71_05615: ATP-dependent helicase [K03657; EC 5.6.2.4]
H9X71_05630: ATP-dependent helicase [K03657; EC 5.6.2.4]
H9X71_12715: UvrD-helicase domain-containing protein [K03657; EC 5.6.2.4]
polA (H9X71_08815): DNA polymerase I [K02335; EC 2.7.7.7]
ligA (H9X71_06675): NAD-dependent DNA ligase LigA [K01972; EC 6.5.1.2]
H9X71_12305: DEAD/DEAH box helicase [K10843; EC 5.6.2.4]
